Propanoate metabolism in Flavobacterium frigidarium
Subsystem of Flavobacterium_frigidarium_A4_bc51_testmultiplegenomes (TheMEMOLab/SalmonMicrobialGenomeAtlas_SMGA), a genome-scale metabolic model of Flavobacterium frigidarium. It holds 6 reactions and 8 genes.

- Acetoacetate + ATP + CoA => Acetoacetyl-CoA + AMP + Diphosphate in the cytosol. Acetoacetyl Coenzyme A:Acetate Coa-Transferase (EC 6.2.1.16), encoded by Flavobacterium_frigidarium_A4_bc51__testmultiplegenomes.RAST.CDS.1380.
- H+ + NADPH + acryloyl-CoA(4-) <=> NADP+ + Propanoyl-CoA in the cytosol. Acylyl-CoA reductase, encoded by Flavobacterium_frigidarium_A4_bc51__testmultiplegenomes.RAST.CDS.615.
- ATP + Bicarbonate + Propanoyl-CoA => ADP + H+ + (S)-methylmalonyl-CoA(5-) + phosphate in the cytosol. Propionyl-CoA carboxylase (EC 6.4.1.3), encoded by Flavobacterium_frigidarium_A4_bc51__testmultiplegenomes.RAST.CDS.1450.
- (R)-methylmalonyl-CoA(5-) <=> (S)-methylmalonyl-CoA(5-) in the cytosol. methylmalonyl-CoA epimerase (EC 5.1.99.1), encoded by Flavobacterium_frigidarium_A4_bc51__testmultiplegenomes.RAST.CDS.2601.
- phosphate + Propanoyl-CoA => CoA + Propanoyl phosphate in the cytosol. Phosphate acetyltransferase (EC 2.3.1.222, 2.3.1.8), encoded by Flavobacterium_frigidarium_A4_bc51__testmultiplegenomes.RAST.CDS.166.
- Succinyl-CoA <=> (R)-methylmalonyl-CoA(5-) in the cytosol. Methylmalonyl-CoA mutase, encoded by Flavobacterium_frigidarium_A4_bc51__testmultiplegenomes.RAST.CDS.3128 or Flavobacterium_frigidarium_A4_bc51__testmultiplegenomes.RAST.CDS.1499 or Flavobacterium_frigidarium_A4_bc51__testmultiplegenomes.RAST.CDS.3127.